Cobalamine/B12 biosynthesis in Pacificitalea manganoxidans DY25

Genome GCF_002504165.1 (Alphaproteobacteria); 4 of 24 orthologous groups present.

- CysG, Uroporphyrinogen-III C-methyltransferase (COG0007; EC 2.1.1.107): CBW24_RS10050 (WP_097373505.1, 461 aa), CBW24_RS10685 (WP_097373568.1, 471 aa)
- CobT2, Cobalamin biosynthesis cobaltochelatase CobT subunit (COG4547; EC 6.6.1.2): CBW24_RS06580 (WP_097373065.1, 500 aa), CBW24_RS09265 (WP_088663714.1, 627 aa)
- PduO, Cob(II)alamin adenosyltransferase (COG2096; EC 2.5.1.17): CBW24_RS13795 (WP_097373898.1, 190 aa)
- CobT, NaMN:DMB phosphoribosyltransferase (COG2038; EC 2.4.2.21): CBW24_RS03710 (WP_097372719.1, 335 aa)
Not found in this genome: CobF (COG2243), CobJ (COG1010), CobM (COG2875), CobK (COG2099), CobL (COG2241), CobL (COG2242), CobH (COG2082), CobB (COG1797), CobN (COG1429), BtuR (COG2109), CobQ (COG1492), CbiB (COG1270), CobY (COG2266), CobU (COG2087), CobS (COG0368), CbiK (COG4822), SirB (COG2138), CbiG (COG2073), CbiD (COG1903), CbiZ (COG1865)
